Starch and sucrose metabolism in Bacteroides barnesiae DSM 18169 JCM 13652
Subsystem of AGORA2 Bacteroides barnesiae DSM 18169 JCM 13652, a genome-scale metabolic model of Bacteroides barnesiae DSM 18169 JCM 13652, version 2.01. It holds 12 reactions and 19 genes.

1. Amylomaltase (maltotriose) (AMALT1), EC 2.4.1.25
   Maltose + maltotriose => D-glucose + Maltotetraose  (cytosol)
   Genes: C510_RS0114020

2. beta-glucosidase (methyl-alpha-D-glucoside) (MADGBG), EC 3.2.1.21
   H2O + alpha-Methyl-D-glucoside <=> D-glucose + methanol  (cytosol)
   Genes: C510_RS0101700 or xyl3A or C510_RS0104860 or C510_RS0106395 or C510_RS0110325 or C510_RS0110160 or C510_RS0110315 or C510_RS0110155 or C510_RS15905 or C510_RS0103970 or C510_RS0100315

3. beta-glucosidase (MBDGBG), EC 3.2.1.21
   H2O + beta-Methylglucoside <=> D-glucose + methanol  (cytosol)
   Genes: C510_RS0103970 or C510_RS0100315 or C510_RS15905 or C510_RS0110155 or C510_RS0110315 or C510_RS0110160 or C510_RS0110325 or C510_RS0106395 or C510_RS0104860 or xyl3A or C510_RS0101700

4. Amylomaltase (maltotetraose) (AMALT2), EC 2.4.1.25
   Maltose + Maltotetraose => D-glucose + maltopentaose  (cytosol)
   Genes: C510_RS0114020

5. Amylomaltase (maltopentaose) (AMALT3), EC 2.4.1.25
   Maltose + maltopentaose => D-glucose + Maltohexaose  (cytosol)
   Genes: C510_RS0114020

6. Amylomaltase (maltohexaose) (AMALT4), EC 2.4.1.25
   Maltose + Maltohexaose => D-glucose + maltoheptaose  (cytosol)
   Genes: C510_RS0114020

7. 1,4-beta-D-Glucan glucohydrolase (BGLA), EC 3.2.1.21
   cellobiose + H2O => 2 D-glucose  (cytosol)
   Genes: C510_RS0110325 or C510_RS0101700 or C510_RS0104860 or xyl3A or C510_RS0106395 or C510_RS0110315 or C510_RS0110155 or C510_RS15905 or C510_RS0100315 or C510_RS0103970 or C510_RS0110160

8. beta-fructofuranosidase (FFSD), EC 3.2.1.26
   H2O + Sucrose 6-phosphate => D-Fructose + D-Glucose 6-phosphate  (cytosol)
   Genes: C510_RS0107505

9. glycogen phosphorylase (GLCP)
   Glycogen + phosphate => D-Glucose 1-phosphate  (cytosol)
   Genes: glgP

10. Alpha-Glucosidase (MALT), EC 3.2.1.20
   H2O + Maltose => 2 D-glucose  (cytosol)
   Genes: (C510_RS0105315 or C510_RS0113460) or C510_RS0104195

11. maltose O-acetyltransferase (MALTATr), EC 2.3.1.79
   Acetyl-CoA + Maltose <=> Acetyl-maltose + CoA  (cytosol)
   Genes: C510_RS0105340

12. Alpha, Alpha-Trehalase (TREH), EC 3.2.1.28
   H2O + Trehalose => 2 D-glucose  (cytosol)
   Genes: C510_RS0108870